Valine, leucine and isoleucine degradation in Caulobacter vibrioides T5M6
Subsystem of EMBL GEMs Caulobacter vibrioides T5M6, a genome-scale metabolic model of Caulobacter vibrioides T5M6. It holds 4 reactions and 3 genes.
The model file names no subsystems; reactions are grouped by the subsystem or pathway that their identifiers have in BiGG, VMH, KEGG or MetaCyc, so a group may be only a fragment of its pathway.

1. 2 Methylprop 2 enoyl CoA  2 Methylbut 2 enoyl CoA, EC 4.2.1.17
   H2O + Trans-2-Methylbut-2-enoyl-CoA <=> (S)-3-Hydroxy-2-methylbutyryl-CoA  (cytosol)
   Genes: WP_058346454.1 or WP_058347769.1

2. 3 hydroxyacyl CoA dehydrogenase  2 Methylacetoacetyl CoA, EC 1.1.1.35
   NAD+ + (S)-3-Hydroxy-2-methylbutyryl-CoA <=> H+ + NADH + 2-Methyl-3-acetoacetyl-CoA  (cytosol)

3. 2-Methylacetyl-CoA thiolase, EC 2.3.1.9
   CoA + 2-Methyl-3-acetoacetyl-CoA => Acetyl-CoA + Propanoyl-CoA  (cytosol)
   Genes: WP_058349473.1

4. 2-oxoisovalerate dehydrogenase (acylating; 3-methyl-2-oxopentanoate), EC 1.2.1.25
   (S)-3-Methyl-2-oxopentanoate + CoA + NAD+ => CO2 + NADH + 2-Methylbutanoyl-CoA  (cytosol)